One subsystem of EMBL GEMs Alkalilimnicola ehrlichii MLHE 1, a genome-scale metabolic model of Alkalilimnicola ehrlichii MLHE 1: 16 reactions and 12 genes.
The model file names no subsystems; reactions are grouped by the subsystem or pathway that their identifiers have in BiGG, VMH, KEGG or MetaCyc, so a group may be only a fragment of its pathway.

1. Dihydroxy-acid dehydratase (2,3-dihydroxy-3-methylbutanoate), EC 4.2.1.9
   (R)-2,3-Dihydroxy-3-methylbutanoate -> 3-Methyl-2-oxobutanoate + H2O  (cytosol)
   Genes: WP_011628168.1 or WP_011629064.1 or WP_011629294.1

2. 2-isopropylmalate synthase, EC 2.3.3.13
   3-Methyl-2-oxobutanoate + Acetyl-CoA + H2O -> 3-Carboxy-3-hydroxy-4-methylpentanoate + CoA + H+  (cytosol)
   Genes: WP_011628300.1

3. 2-isopropylmalate hydratase, EC 4.2.1.33
   2-Isopropylmaleate + H2O <-> 3-Carboxy-3-hydroxy-4-methylpentanoate  (cytosol)
   Genes: WP_011628972.1 and WP_011628973.1

4. Valine transaminase, EC 2.6.1.6
   2-Oxoglutarate + L-Valine <-> 3-Methyl-2-oxobutanoate + L-Glutamate  (cytosol)
   Genes: WP_011630432.1

5. Valine-pyruvate aminotransferase, EC 2.6.1.66
   3-Methyl-2-oxobutanoate + L-Alanine -> Pyruvate + L-Valine  (cytosol)
   Genes: WP_011629511.1

6. 2-aceto-2-hydroxybutanoate synthase, EC 2.2.1.6
   2-Oxobutanoate + H+ + Pyruvate -> (S)-2-Aceto-2-hydroxybutanoate + CO2  (cytosol)

7. Ketol-acid reductoisomerase (2-Acetolactate), EC 1.1.1.86
   (S)-2-Aceto-2-hydroxybutanoate + H+ + NADPH <-> (R)-2,3-Dihydroxy-3-methylpentanoate + NADP+  (cytosol)
   Genes: WP_011628293.1

8. Dihydroxy-acid dehydratase (2,3-dihydroxy-3-methylpentanoate), EC 4.2.1.9
   (R)-2,3-Dihydroxy-3-methylpentanoate -> (S)-3-Methyl-2-oxopentanoate + H2O  (cytosol)
   Genes: WP_011628168.1 or WP_011629064.1 or WP_011629294.1

9. Isoleucine transaminase, EC 2.6.1.42
   2-Oxoglutarate + L-Isoleucine <-> (S)-3-Methyl-2-oxopentanoate + L-Glutamate  (cytosol)
   Genes: WP_011630432.1

10. Leucine transaminase (irreversible), EC 2.6.1.67
   4-Methyl-2-oxopentanoate + L-Glutamate -> 2-Oxoglutarate + L-Leucine  (cytosol)
   Genes: WP_011630432.1

11. Acetolactate synthase, EC 2.2.1.6
   H+ + 2 Pyruvate -> (S)-2-Acetolactate + CO2  (cytosol)

12. Ketol-acid reductoisomerase (2,3-dihydroxy-3-methylbutanoate), EC 1.1.1.86
   (R)-2,3-Dihydroxy-3-methylbutanoate + NADP+ <-> (S)-2-Acetolactate + H+ + NADPH  (cytosol)
   Genes: WP_011628293.1

13. 3-isopropylmalate dehydrogenase, EC 1.1.1.85
   3-Carboxy-2-hydroxy-4-methylpentanoate + NAD+ -> 3-Carboxy-4-methyl-2-oxopentanoate + H+ + NADH  (cytosol)
   Genes: WP_011628974.1 or WP_011630095.1

14. 2-Oxo-4-methyl-3-carboxypentanoate decarboxylation, EC 1.1.1.85
   3-Carboxy-4-methyl-2-oxopentanoate + H+ -> 4-Methyl-2-oxopentanoate + CO2  (cytosol)
   Genes: WP_011630095.1 (can also be spontaneous)

15. 3-isopropylmalate dehydratase, EC 4.2.1.33
   3-Carboxy-2-hydroxy-4-methylpentanoate <-> 2-Isopropylmaleate + H2O  (cytosol)
   Genes: WP_011628972.1 and WP_011628973.1

16. L-threonine deaminase, EC 4.3.1.19
   L-Threonine -> 2-Oxobutanoate + Ammonium  (cytosol)
   Genes: WP_011627840.1

Genes: WP_011628168.1, WP_011629064.1, WP_011629294.1, WP_011630432.1, WP_011628974.1, WP_011630095.1, WP_011628972.1, WP_011628973.1, WP_011628300.1, WP_011628293.1, WP_011627840.1, WP_011629511.1

Subsystem: Valine, leucine, and isoleucine metabolism